Organism: Mus musculus (translated from human by orthology)

Regulation collected from pathway and interaction resources:
Adgrb1 (Adhesion G protein-coupled receptor B1) acts on [this gene product] [connectomeDB2020; PMID 30477585]

Target: Rtn4rl2
Identifier: Q7M6Z0
Protein name: Reticulon-4 receptor-like 2